Organism: Helianthus annuus
Source: MapMan bin assignment (PLAZA 5.0)

Genes assigned to this bin (4):
HanXRQChr08g0211571, HanXRQChr08g0211591, HanXRQChr08g0211871, HanXRQChr12g0362991

MapMan bin: Cellular respiration > oxidative phosphorylation > cytochrome c reductase complex > peptidase component MPP heterodimer > subunit beta
Identifier: 2.4.3.3.2
Parent bin: Cellular respiration > oxidative phosphorylation > cytochrome c reductase complex > peptidase component MPP heterodimer
